Aminoacyl-tRNA biosynthesis - Lysinibacillus macroides
KEGG pathway lmac00970
Organism: Lysinibacillus macroides (Prokaryotes > Bacteria > Bacilli > Lysinibacillus)
Genes are placed on KEGG's reference pathway by orthology. The organism may not use every step.
Class: Genetic Information Processing > Translation

## Reactions
  L-Asparaginyl-tRNA(Asn) => L-Aspartyl-tRNA(Asn). L-Asparaginyl-tRNA(Asn) + L-Glutamate + Orthophosphate + ADP <=> L-Aspartyl-tRNA(Asn) + L-Glutamine + ATP + H2O (R04212, EC 6.3.5.6). Catalysed by aspartyl-tRNA(Asn)/glutamyl-tRNA(Gln) amidotransferase subunit A: gatA (I6G82_22495); aspartyl-tRNA(Asn)/glutamyl-tRNA(Gln) amidotransferase subunit B: gatB (I6G82_22500); aspartyl-tRNA(Asn)/glutamyl-tRNA(Gln) amidotransferase subunit C: gatC (I6G82_22490).
  L-Glutamate => L-Glutamyl-tRNA(Gln). ATP + L-Glutamate + tRNA(Gln) <=> AMP + Diphosphate + L-Glutamyl-tRNA(Gln) (R03651, EC 6.1.1.24). Catalysed by nondiscriminating glutamyl-tRNA synthetase: I6G82_19655.
  Glutaminyl-tRNA => L-Glutamyl-tRNA(Gln). Glutaminyl-tRNA + L-Glutamate + Orthophosphate + ADP <=> L-Glutamyl-tRNA(Gln) + L-Glutamine + ATP + H2O (R03905, EC 6.3.5.7). Catalysed by aspartyl-tRNA(Asn)/glutamyl-tRNA(Gln) amidotransferase subunit A: gatA; aspartyl-tRNA(Asn)/glutamyl-tRNA(Gln) amidotransferase subunit B: gatB; aspartyl-tRNA(Asn)/glutamyl-tRNA(Gln) amidotransferase subunit C: gatC.
  L-Glutamate => L-Glutamyl-tRNA(Glu). tRNA(Glu) + L-Glutamate + ATP <=> L-Glutamyl-tRNA(Glu) + Diphosphate + AMP (R05578, EC 6.1.1.24). Catalysed by nondiscriminating glutamyl-tRNA synthetase: I6G82_19655.

## Other genes on the map
  I6G82_01570: tRNA-Ala [K14218]
  I6G82_01705: tRNA-Ala [K14218]
  I6G82_17205: tRNA-Ala [K14218]
  I6G82_18075: tRNA-Ala [K14218]
  I6G82_18090: tRNA-Ala [K14218]
  I6G82_18525: tRNA-Ala [K14218]
  I6G82_18790: tRNA-Ala [K14218]
  I6G82_00685: tRNA-Arg [K14219]
  I6G82_01560: tRNA-Arg [K14219]
  I6G82_01695: tRNA-Arg [K14219]
  I6G82_03540: tRNA-Arg [K14219]
  I6G82_17215: tRNA-Arg [K14219]
  I6G82_18100: tRNA-Arg [K14219]
  I6G82_21805: tRNA-Arg [K14219]
  I6G82_01615: tRNA-Asn [K14220]
  I6G82_01750: tRNA-Asn [K14220]
  I6G82_17180: tRNA-Asn [K14220]
  I6G82_20080: tRNA-Asn [K14220]
  I6G82_21775: tRNA-Asn [K14220]
  I6G82_23555: tRNA-Asn [K14220]
  I6G82_01595: tRNA-Asp [K14221]
  I6G82_01730: tRNA-Asp [K14221]
  I6G82_17250: tRNA-Asp [K14221]
  I6G82_21785: tRNA-Asp [K14221]
  I6G82_21835: tRNA-Asp [K14221]
  I6G82_23580: tRNA-Asp [K14221]
  I6G82_23020: tRNA-Cys [K14222]
  I6G82_23625: tRNA-Cys [K14222]
  I6G82_17225: tRNA-Gln [K14223]
  I6G82_20100: tRNA-Gln [K14223]
  I6G82_21790: tRNA-Gln [K14223]
  I6G82_23615: tRNA-Gln [K14223]
  I6G82_01625: tRNA-Glu [K14224]
  I6G82_01760: tRNA-Glu [K14224]
  I6G82_17175: tRNA-Glu [K14224]
  I6G82_18315: tRNA-Glu [K14224]
  I6G82_20085: tRNA-Glu [K14224]
  I6G82_21780: tRNA-Glu [K14224]
  I6G82_23565: tRNA-Glu [K14224]
  I6G82_01550: tRNA-Gly [K14225]
  I6G82_01605: tRNA-Gly [K14225]
  I6G82_01685: tRNA-Gly [K14225]
  I6G82_01740: tRNA-Gly [K14225]
  I6G82_17190: tRNA-Gly [K14225]
  I6G82_18110: tRNA-Gly [K14225]
  I6G82_18305: tRNA-Gly [K14225]
  I6G82_21810: tRNA-Gly [K14225]
  I6G82_23620: tRNA-Gly [K14225]
  I6G82_17230: tRNA-His [K14226]
  I6G82_23605: tRNA-His [K14226]
  I6G82_23610: tRNA-His [K14226]
  I6G82_01610: tRNA-Ile [K14227]
  I6G82_01745: tRNA-Ile [K14227]
  I6G82_17185: tRNA-Ile [K14227]
  I6G82_18080: tRNA-Ile [K14227]
  I6G82_18795: tRNA-Ile [K14227]
  I6G82_01545: tRNA-Leu [K14228]
  I6G82_01555: tRNA-Leu [K14228]
  I6G82_01680: tRNA-Leu [K14228]
  I6G82_01690: tRNA-Leu [K14228]
  I6G82_18105: tRNA-Leu [K14228]
  I6G82_18115: tRNA-Leu [K14228]
  I6G82_21800: tRNA-Leu [K14228]
  I6G82_23630: tRNA-Leu [K14228]
  I6G82_01540: tRNA-Lys [K14229]
  I6G82_01675: tRNA-Lys [K14229]
  I6G82_17220: tRNA-Lys [K14229]
  I6G82_18120: tRNA-Lys [K14229]
  I6G82_20105: tRNA-Lys [K14229]
  I6G82_21795: tRNA-Lys [K14229]
  I6G82_01575: tRNA-Met [K14230]
  I6G82_01580: tRNA-Ile [K14230]
  I6G82_01590: tRNA-Met [K14230]
  I6G82_01710: tRNA-Met [K14230]
  I6G82_01715: tRNA-Ile [K14230]
  I6G82_01725: tRNA-Met [K14230]
  I6G82_18310: tRNA-Met [K14230]
  I6G82_23575: tRNA-Met [K14230]
  I6G82_01600: tRNA-Phe [K14231]
  I6G82_01735: tRNA-Phe [K14231]
  I6G82_17195: tRNA-Phe [K14231]
  I6G82_23585: tRNA-Phe [K14231]
  I6G82_01565: tRNA-Pro [K14232]
  I6G82_01700: tRNA-Pro [K14232]
  I6G82_17210: tRNA-Pro [K14232]
  I6G82_18095: tRNA-Pro [K14232]
  I6G82_01585: tRNA-Ser [K14233]
  I6G82_01620: tRNA-Ser [K14233]
  I6G82_01720: tRNA-Ser [K14233]
  I6G82_01755: tRNA-Ser [K14233]
  I6G82_17200: tRNA-Ser [K14233]
  I6G82_18565: tRNA-Ser [K14233]
  I6G82_23560: tRNA-Ser [K14233]
  I6G82_01535: tRNA-Thr [K14234]
  I6G82_01670: tRNA-Thr [K14234]
  I6G82_17245: tRNA-Thr [K14234]
  I6G82_18125: tRNA-Thr [K14234]
  I6G82_23590: tRNA-Thr [K14234]
  I6G82_17235: tRNA-Trp [K14235]
  I6G82_23600: tRNA-Trp [K14235]
  I6G82_17240: tRNA-Tyr [K14236]
  I6G82_20095: tRNA-Tyr [K14236]
  I6G82_23595: tRNA-Tyr [K14236]
  I6G82_01530: tRNA-Val [K14237]
  I6G82_01665: tRNA-Val [K14237]
  I6G82_17255: tRNA-Val [K14237]
  I6G82_18130: tRNA-Val [K14237]
  I6G82_20090: tRNA-Val [K14237]
  I6G82_23570: tRNA-Val [K14237]
